Pathway: Pentose and glucuronate interconversions - Australozyma saopauloensis
KEGG pathway asau00040
Organism: Australozyma saopauloensis (Eukaryotes > Fungi > Ascomycetes > Pichiomycetes)
Genes are placed on KEGG's reference pathway by orthology. The organism may not use every step.
Class: Metabolism > Carbohydrate metabolism

Reactions:
D-Glucuronate <=> L-Gulonate. L-Gulonate + NADP+ <=> D-Glucuronate + NADPH + H+ (R01481, EC 1.1.1.2). Catalysed by alcohol dehydrogenase (NADP+): PUMCH_001626 (88172691).
Xylitol <=> D-Xylulose. Xylitol + NAD+ <=> D-Xylulose + NADH + H+ (R01896, EC 1.1.1.9). Catalysed by D-xylulose reductase: XYL2 (88175334).
D-Xylulose <=> D-Xylulose 5-phosphate. ATP + D-Xylulose <=> ADP + D-Xylulose 5-phosphate (R01639, EC 2.7.1.17). Catalysed by xylulokinase: XKS1 (88175376).
D-Glucose 1-phosphate => UDP-glucose. UTP + D-Glucose 1-phosphate <=> Diphosphate + UDP-glucose (R00289, EC 2.7.7.9). Catalysed by UTP--glucose-1-phosphate uridylyltransferase: UGP1 (88175896).
Xylitol <=> D-Xylose. Xylitol + NADP+ <=> D-Xylose + NADPH + H+ (R01431, EC 1.1.1.307, 1.1.1.431). Catalysed by D-xylose reductase: GRE3 (88173380).
D-Xylose => Xylitol. Xylitol + NAD+ <=> D-Xylose + NADH + H+ (R09477, EC 1.1.1.307, 1.1.1.430). Catalysed by D-xylose reductase: GRE3.
D-Ribulose 5-phosphate <=> D-Xylulose 5-phosphate (R01529, EC 5.1.3.1). Catalysed by ribulose-phosphate 3-epimerase: PUMCH_003496 (88174560).
D-Ribulose <=> D-Ribulose 5-phosphate. ATP + D-Ribulose <=> ADP + D-Ribulose 5-phosphate (R01526, EC 2.7.1.47). Catalysed by D-ribulokinase: PUMCH_002233 (88173298).
D-Arabitol <=> D-Ribulose. D-Arabitol + NAD+ <=> D-Ribulose + NADH + H+ (R07134, EC 1.1.1.250). Catalysed by D-arabinitol 2-dehydrogenase: ARD (88175877).
